EMBL GEMs Nioella nitratireducens SSW136: Alternate Carbon Metabolism
Organism: Nioella nitratireducens SSW136
105 reactions and 87 genes.
The model file names no subsystems; reactions are grouped by the subsystem or pathway that their identifiers have in BiGG, VMH, KEGG or MetaCyc, so a group may be only a fragment of its pathway.

1. 2-dehydro-D-gluconate reductase (NADH)
   H+ + NADH + 2-Dehydro-D-gluconate => D-Gluconate + NAD+  (cytosol)
   Genes: WP_071672432.1

2. 5-dehydro-D-gluconate reductase, EC 1.1.1.69
   5-Dehydro-D-gluconate + H+ + NADPH <=> D-Gluconate + NADP+  (cytosol)
   Genes: WP_071673349.1

3. 2-dehydro-D-gluconate reductase (NADPH), EC 1.1.1.215
   H+ + NADPH + 2-Dehydro-D-gluconate => D-Gluconate + NADP+  (cytosol)
   Genes: WP_071672432.1

4. 2hh24dd hydratase
   H2O + 2-Hydroxyhepta-2-4-dienedioate => 2,4-Dihydroxyhept-2-enedioate  (cytosol)
   Genes: WP_071672679.1

5. 2,4-dihydroxyhept-2-ene-1,7-dioic acid aldolase, EC 4.1.2.52
   2,4-Dihydroxyhept-2-enedioate => Pyruvate + Succinic semialdehyde  (cytosol)
   Genes: WP_071673504.1 or (WP_071673326.1 and WP_071673504.1)

6. 2-dehydro-3-deoxy-6-phosphogalactonate aldolase, EC 4.1.2.55
   2-Dehydro-3-deoxy-D-galactonate 6-phosphate <=> Glyceraldehyde 3-phosphate + Pyruvate  (cytosol)
   Genes: WP_071673347.1

7. Arabinose-5-phosphate isomerase, EC 5.3.1.13
   D-Ribulose 5-phosphate <=> D-Arabinose 5-phosphate  (cytosol)
   Genes: WP_071673931.1

8. N-acetylmuramate 6-phosphate hydrolase, EC 4.2.1.126
   N-acetylmuramate 6-phosphate + H2O => N-Acetyl-D-glucosamine 6-phosphate + D-Lactate  (cytosol)

9. N-acetylglucosamine-6-phosphate deacetylase, EC 3.5.1.25
   N-Acetyl-D-glucosamine 6-phosphate + H2O => Acetate + D-Glucosamine 6-phosphate  (cytosol)
   Genes: WP_071674049.1

10. Adenosine hydrolase, EC 3.2.2.8
   Adenosine + H2O => Adenine + D-Ribose  (cytosol)
   Genes: WP_071673105.1

11. Ribokinase, EC 2.7.1.15
   ATP + D-Ribose => ADP + H+ + Alpha-D-Ribose 5-phosphate  (cytosol)
   Genes: WP_071672511.1 or WP_071675108.1

12. Phosphopentomutase, EC 5.4.2, 5.4.2.2, 5.4.2.7
   Alpha-D-Ribose 1-phosphate <=> Alpha-D-Ribose 5-phosphate  (cytosol)
   Genes: WP_071673483.1 or WP_071674075.1

13. Alcohol dehydrogenase (glycerol), EC 1.1.1.72
   D-Glyceraldehyde + H+ + NADH <=> Glycerol + NAD+  (cytosol)
   Genes: WP_071673130.1 or WP_071674236.1

14. Glycerol kinase, EC 2.7.1.30
   ATP + Glycerol => ADP + Glycerol 3-phosphate + H+  (cytosol)
   Genes: WP_071674791.1

15. Glycerol-3-phosphate dehydrogenase (NADP), EC 1.1.1.94
   Glycerol 3-phosphate + NADP+ <=> Dihydroxyacetone phosphate + H+ + NADPH  (cytosol)
   Genes: WP_071674486.1

16. Alcohol dehydrogenase (butanol), EC 1.1.1, 1.1.1.-
   NAD+ + Butanol <=> Butanal + H+ + NADH  (cytosol)
   Genes: WP_071673130.1

17. Aldehyde dehydrogenase (butanal, NAD)
   Butanal + H2O + NAD+ => Butyrate (n-C4:0) + 2 H+ + NADH  (cytosol)
   Genes: WP_071672542.1

18. Aldehyde dehydrogenase (propanal, NADP)
   H2O + NADP+ + Propanal => 2 H+ + NADPH + Propionate (n-C3:0)  (cytosol)
   Genes: WP_071672542.1

19. Acetate-CoA ligase (ADP-forming), EC 6.2.1.13
   ATP + CoA + Propionate (n-C3:0) => ADP + Phosphate + Propanoyl-CoA  (cytosol)
   Genes: WP_071673946.1

20. Pyruvate synthase
   2-Oxobutanoate + CoA + Ferredoxin (oxidized form 4:2) <=> CO2 + H+ + Propanoyl-CoA + Ferredoxin (reduced form 4:2)  (cytosol)

21. 4-methyl-2-oxopentaoate dehydrogenase (ferredoxin)
   4-Methyl-2-oxopentanoate + CoA + Ferredoxin (oxidized form 4:2) <=> CO2 + H+ + Isovaleryl-CoA + Ferredoxin (reduced form 4:2)  (cytosol)

22. 3-oxoacid CoA-transferase (Succinyl-CoA: 3-methylbutanoate)
   Succinyl-CoA + 3-Methylbutanoic acid <=> Succinate + Isovaleryl-CoA  (cytosol)

23. Phosphate acetyltransferase, EC 2.3.1.8
   Phosphate + Propanoyl-CoA => CoA + Propanoyl phosphate  (cytosol)

24. Propionate kinase, EC 2.7.2.15
   ADP + Propanoyl phosphate <=> ATP + Propionate (n-C3:0)  (cytosol)
   Genes: WP_071675258.1

25. Allantoate amidohydrolase, EC 3.5.3.9
   Allantoate + 2 H+ + 2 H2O => CO2 + 2 Ammonium + (-)-Ureidoglycolate  (cytosol)
   Genes: WP_071674358.1

26. Altronate hydrolase, EC 4.2.1.7
   D-Altronate => 2-Dehydro-3-deoxy-D-gluconate + H2O  (cytosol)

27. 2-dehydro-3-deoxygluconokinase, EC 2.7.1.45
   2-Dehydro-3-deoxy-D-gluconate + ATP => 2-Dehydro-3-deoxy-D-gluconate 6-phosphate + ADP + H+  (cytosol)
   Genes: WP_071673214.1

28. L-fucose isomerase, EC 5.3.1.3
   D Arabinose <=> D-Ribulose  (cytosol)
   Genes: WP_084667933.1

29. L-arabinose isomerase, EC 5.3.1.4
   L-Arabinose <=> L-Ribulose  (cytosol)

30. L-ribulokinase (L-ribulose), EC 2.7.1.16
   ATP + L-Ribulose => ADP + H+ + L-Ribulose 5-phosphate  (cytosol)

31. L-ribulose-phosphate 4-epimerase, EC 5.1.3.4
   L-Ribulose 5-phosphate <=> D-Xylulose 5-phosphate  (cytosol)
   Genes: WP_071672429.1

32. 3,5-cyclic-nucleotide phosphodiesterase
   H2O + Cyclic diguanosine monophosphate => H+ + 5-Phosphoguanylyl(3->5)guanosine  (cytosol)
   Genes: WP_071672989.1 or WP_071673067.1 or WP_071675027.1 or WP_071675369.1 or WP_071675710.1

33. Cytidine hydrolase, EC 3.2.2.8
   Cytidine + H2O => Cytosine + D-Ribose  (cytosol)
   Genes: WP_071673105.1 or WP_071673379.1

34. Deoxyribokinase, EC 2.7.1.15
   ATP + Deoxyribose => 2-Deoxy-D-ribose 5-phosphate + ADP + H+  (cytosol)
   Genes: WP_071675108.1

35. Deoxyribose-phosphate aldolase, EC 4.1.2.4
   2-Deoxy-D-ribose 5-phosphate => Acetaldehyde + Glyceraldehyde 3-phosphate  (cytosol)
   Genes: WP_071672543.1

36. Aldehyde dehydrogenase (acetaldehyde, NAD), EC 1.2.1.5
   Acetaldehyde + H2O + NAD+ => Acetate + 2 H+ + NADH  (cytosol)
   Genes: WP_071672542.1 or WP_071672684.1 or WP_071672796.1 or WP_071673147.1 or WP_071674698.1

37. Aldehyde dehydrogenase (acetaldehyde, NADP), EC 1.2.1.5
   Acetaldehyde + H2O + NADP+ => Acetate + 2 H+ + NADPH  (cytosol)
   Genes: WP_071672542.1 or WP_071673147.1

38. Phosphopentomutase 2 (deoxyribose), EC 5.4.2.7
   2-Deoxy-D-ribose 1-phosphate <=> 2-Deoxy-D-ribose 5-phosphate  (cytosol)
   Genes: WP_071674075.1

39. Fatty acid oxidation (Butanoyl-CoA )
   Butanoyl-CoA + FAD + H2O + NAD+ => Acetoacetyl-CoA + FADH2 + H+ + NADH  (cytosol)

40. Formyl-CoA Transferase, EC 2.8.3.16
   Formyl-CoA + Oxalate <=> Formate + Oxalyl-CoA  (cytosol)
   Genes: WP_071674412.1 or WP_071675319.1

41. Glycerol-2-phosphate phosphatase, EC 3.1.3.19
   Glycerol 2-phosphate + H2O => Glycerol + Phosphate  (cytosol)
   Genes: WP_071672916.1 or WP_084667954.1

42. Galactonate dehydratase, EC 4.2.1.6
   D-Galactonate => 2-Dehydro-3-deoxy-D-galactonate + H2O  (cytosol)
   Genes: WP_071672516.1 or WP_071673347.1

43. 2-dehydro-3-deoxygalactonokinase, EC 2.7.1.58
   2-Dehydro-3-deoxy-D-galactonate + ATP => 2-Dehydro-3-deoxy-D-galactonate 6-phosphate + ADP + H+  (cytosol)
   Genes: WP_071673348.1 or WP_071673849.1

44. A-galactosidase (melibiose), EC 3.2.1.22
   H2O + Melibiose => D-Galactose + D-Glucose  (cytosol)
   Genes: WP_071673351.1

45. Galactokinase, EC 2.7.1.6
   ATP + D-Galactose <=> ADP + Alpha-D-Galactose 1-phosphate + H+  (cytosol)

46. UDPglucose--hexose-1-phosphate uridylyltransferase, EC 2.7.7.12
   Alpha-D-Galactose 1-phosphate + UDPglucose <=> D-Glucose 1-phosphate + UDPgalactose  (cytosol)

47. Maltodextrin phosphorylase (maltopentaose), EC 2.4.1.1
   Maltopentaose + Phosphate <=> D-Glucose 1-phosphate + Maltotetraose  (cytosol)
   Genes: WP_071673477.1

48. Maltodextrin phosphorylase (maltohexaose), EC 2.4.1.1
   Maltohexaose + Phosphate <=> D-Glucose 1-phosphate + Maltopentaose  (cytosol)
   Genes: WP_071673477.1

49. Maltodextrin phosphorylase (maltoheptaose), EC 2.4.1.1
   Maltoheptaose + Phosphate <=> D-Glucose 1-phosphate + Maltohexaose  (cytosol)
   Genes: WP_071673477.1

50. Phosphoglucomutase, EC 5.4.2.5
   D-Glucose 1-phosphate <=> D-Glucose 6-phosphate  (cytosol)
   Genes: WP_071674777.1 or WP_071675460.1

51. Amylomaltase (maltohexaose), EC 2.4.1.25
   Maltose + Maltohexaose => D-Glucose + Maltoheptaose  (cytosol)
   Genes: WP_071673482.1

52. Xylose isomerase, EC 5.3.1.5
   D-Glucose <=> D-Fructose  (cytosol)
   Genes: WP_071673841.1

53. Hexokinase (D-fructose:ATP), EC 2.7.1.4
   ATP + D-Fructose => ADP + D-Fructose 6-phosphate + H+  (cytosol)
   Genes: WP_071672511.1 or WP_071673733.1 or WP_071675180.1

54. Mannose-6-phosphate isomerase, EC 5.3.1.8
   D-Mannose 6-phosphate <=> D-Fructose 6-phosphate  (cytosol)

55. Maltodextrin glucosidase (maltoheptaose), EC 3.2.1.20
   H2O + Maltoheptaose => D-Glucose + Maltohexaose  (cytosol)
   Genes: WP_084667974.1

56. Maltodextrin glucosidase (maltohexaose), EC 3.2.1.20
   H2O + Maltohexaose => D-Glucose + Maltopentaose  (cytosol)
   Genes: WP_084667974.1

57. Amylomaltase (maltopentaose), EC 2.4.1.25
   Maltose + Maltopentaose => D-Glucose + Maltohexaose  (cytosol)
   Genes: WP_071673482.1

58. Maltodextrin glucosidase (maltopentaose), EC 3.2.1.74
   H2O + Maltopentaose => D-Glucose + Maltotetraose  (cytosol)
   Genes: WP_084667974.1

59. Amylomaltase (maltotetraose), EC 2.4.1.25
   Maltose + Maltotetraose => D-Glucose + Maltopentaose  (cytosol)
   Genes: WP_071673482.1

60. Maltodextrin glucosidase (maltotetraose)
   H2O + Maltotetraose => D-Glucose + Maltotriose  (cytosol)
   Genes: WP_084667974.1

61. Amylomaltase (maltotriose), EC 2.4.1.25
   Maltose + Maltotriose => D-Glucose + Maltotetraose  (cytosol)
   Genes: WP_071673482.1

62. Maltodextrin glucosidase (maltotriose), EC 3.2.1.20
   H2O + Maltotriose => D-Glucose + Maltose  (cytosol)
   Genes: WP_084667974.1

63. Maltose trehalose isomerase, EC 5.4.99.16
   Trehalose <=> Maltose  (cytosol)
   Genes: WP_084667906.1

64. UDPglucose 4-epimerase, EC 5.1.3.2
   UDPglucose <=> UDPgalactose  (cytosol)
   Genes: WP_071674052.1 or WP_071675546.1 or WP_071675723.1

65. Glucuronate isomerase (D-glucuronate), EC 5.3.1.12
   D-Glucuronate <=> D-Fructuronate  (cytosol)
   Genes: WP_071673222.1

66. Mannonate oxidoreductase, EC 1.1.1.57
   D-Mannonate + NAD+ <=> D-Fructuronate + H+ + NADH  (cytosol)
   Genes: WP_071674776.1

67. Glucuronate isomerase (D-galacturonate), EC 5.3.1.12
   D-Galacturonate <=> D-Tagaturonate  (cytosol)
   Genes: WP_071673222.1

68. Tagaturonate reductase, EC 1.1.1.58
   D-Altronate + NAD+ <=> H+ + NADH + D-Tagaturonate  (cytosol)

69. Hydroxypyruvate isomerase, EC 5.3.1.22
   Hydroxypyruvate <=> 2-Hydroxy-3-oxopropanoate  (cytosol)

70. Tartronate semialdehyde reductase, EC 1.1.1.60
   2-Hydroxy-3-oxopropanoate + H+ + NADH <=> (R)-Glycerate + NAD+  (cytosol)
   Genes: WP_071672551.1 or WP_071672829.1

71. Hydroxypyruvate reductase (NADH), EC 1.1.1.81
   H+ + Hydroxypyruvate + NADH => (R)-Glycerate + NAD+  (cytosol)
   Genes: WP_071672432.1 or WP_071672457.1 or WP_071673020.1 or WP_071674295.1

72. Hydroxypyruvate reductase (NADPH), EC 1.1.1.81
   H+ + Hydroxypyruvate + NADPH => (R)-Glycerate + NADP+  (cytosol)
   Genes: WP_071672432.1 or WP_071673020.1

73. L-idonate 5-dehydrogenase, EC 1.1.1.366
   5-Dehydro-D-gluconate + H+ + NADH <=> L-Idonate + NAD+  (cytosol)

74. Ketoinositol reductase
   Myo-Inositol + NADP+ <=> H+ + NADPH + 2-Inosose  (cytosol)
   Genes: WP_071673966.1

75. B-galactosidase, EC 3.2.1.23
   H2O + Lactose => D-Galactose + D-Glucose  (cytosol)
   Genes: WP_071673345.1

76. Lactaldehyde dehydrogenase, EC 1.2.1.22
   H2O + L-Lactaldehyde + NAD+ => 2 H+ + L-Lactate + NADH  (cytosol)
   Genes: WP_071672542.1 or WP_071672684.1 or WP_071674236.1

77. Lacaldehyde reductase (S-propane-1,2-diol forming), EC 1.1.1.77
   H+ + L-Lactaldehyde + NADH <=> (S)-Propane-1,2-diol + NAD+  (cytosol)

78. 2-methylcitrate dehydratase, EC 4.2.1.79
   2-Methylcitrate => Cis-2-Methylaconitate + H2O  (cytosol)

79. 2-methylisocitrate dehydratase, EC 4.2.1.99
   Cis-2-Methylaconitate + H2O <=> Methylisocitrate  (cytosol)
   Genes: WP_071673401.1

80. Methylmalonyl-CoA mutase
   Succinyl-CoA => (S)-Methylmalonyl-CoA  (cytosol)
   Genes: WP_071672750.1

81. Methylmalonyl-CoA epimerase, EC 5.1.99.1
   (R)-Methylmalonyl-CoA <=> (S)-Methylmalonyl-CoA  (cytosol)
   Genes: WP_071673600.1 or WP_071675720.1

82. Methylmalonyl-CoA mutase, EC 5.4.99.2
   Succinyl-CoA => (R)-Methylmalonyl-CoA  (cytosol)
   Genes: WP_071672750.1

83. D-mannonate hydrolyase, EC 4.2.1.8
   D-Mannonate => 2-Dehydro-3-deoxy-D-gluconate + H2O  (cytosol)
   Genes: WP_071673215.1

84. 2-oxopent-4-enoate hydratase, EC 4.2.1.80
   H2O + 2-Oxopent-4-enoate => 4-Hydroxy-2-oxopentanoate  (cytosol)
   Genes: WP_071672679.1

85. 4-hydroxy-2-oxopentanoate aldolase, EC 4.1.3.39
   4-Hydroxy-2-oxopentanoate => Acetaldehyde + Pyruvate  (cytosol)

86. Phenylacetate-CoA ligase, EC 6.2.1.30
   ATP + CoA + Phenylacetic acid => AMP + Phenylacetyl-CoA + Diphosphate  (cytosol)
   Genes: WP_071674119.1 or WP_071674720.1 or WP_071675299.1

87. Ring 1,2-phenylacetyl-CoA epoxidase (NADPH)
   H+ + NADPH + O2 + Phenylacetyl-CoA => H2O + NADP+ + Ring 1,2-epoxyphenylacetyl-CoA  (cytosol)

88. Ring 1,2-epoxyphenylacetyl-CoA isomerase (oxepin-CoA forming)
   Ring 1,2-epoxyphenylacetyl-CoA <=> 2-oxepin-2(3H)-ylideneacetyl-CoA  (cytosol)
   Genes: WP_071674117.1

89. Oxepin-CoA hydrolase/ 3-oxo-5,6-dehydrosuberyl-CoA semialdehyde dehydrogenase (NADP+)
   2-oxepin-2(3H)-ylideneacetyl-CoA + 2 H2O + NADP+ => 3-oxo-5,6-dehydrosuberyl-CoA + 2 H+ + NADPH  (cytosol)
   Genes: WP_071674116.1

90. 3-oxo-5,6-dehydrosuberyl-CoA thiolase, EC 2.3.1.223
   3-oxo-5,6-dehydrosuberyl-CoA + CoA => 2,3-dehydroadipyl-CoA + Acetyl-CoA  (cytosol)
   Genes: WP_071674117.1 and WP_071674129.1

91. 2,3-dehydroadipyl-CoA hydratase, EC 4.2.1.17
   2,3-dehydroadipyl-CoA + H2O <=> (3S)-3-Hydroxyadipyl-CoA  (cytosol)
   Genes: WP_071675281.1

92. 3-hydroxyadipyl-CoA dehydrogenase (NAD+), EC 1.1.1.35
   (3S)-3-Hydroxyadipyl-CoA + NAD+ <=> H+ + NADH + 3-Oxoadipyl-CoA  (cytosol)

93. Phosphoglycolate phosphatase, EC 3.1.3.18
   2-Phosphoglycolate + H2O => Glycolate + Phosphate  (cytosol)
   Genes: WP_071673589.1 or WP_071673634.1 or WP_071674516.1

94. Glycolate oxidase
   Glycolate + Ubiquinone-8 => Glyoxylate + Ubiquinol-8  (cytosol)
   Genes: (WP_071672491.1 and WP_071672658.1) or (WP_071672490.1 and WP_071672491.1 and WP_071672658.1)

95. Glycolate oxidase
   Glycolate + Menaquinone 8 => Glyoxylate + Menaquinol 8  (cytosol)
   Genes: (WP_071672491.1 and WP_071672658.1) or (WP_071672490.1 and WP_071672491.1 and WP_071672658.1)

96. Glycolate oxidase
   2-Demethylmenaquinone 8 + Glycolate => 2-Demethylmenaquinol 8 + Glyoxylate  (cytosol)
   Genes: (WP_071672491.1 and WP_071672658.1) or (WP_071672490.1 and WP_071672491.1 and WP_071672658.1)

97. Phosphomannomutase, EC 5.4.2.8
   D-Mannose 1-phosphate <=> D-Mannose 6-phosphate  (cytosol)
   Genes: WP_071675588.1

98. Sucrose hydrolyzing enzyme, EC 3.2.1.48
   H2O + Sucrose => D-Fructose + D-Glucose  (cytosol)
   Genes: WP_084667974.1

99. Uridine hydrolase, EC 3.2.2.3
   H2O + Uridine => D-Ribose + Uracil  (cytosol)
   Genes: WP_071673105.1 or WP_071673379.1

100. Xylose isomerase, EC 5.3.1.5
   D-Xylose <=> D-Xylulose  (cytosol)
   Genes: WP_071673841.1

101. Xylulokinase, EC 2.7.1.17
   ATP + D-Xylulose => ADP + H+ + D-Xylulose 5-phosphate  (cytosol)
   Genes: WP_071673840.1

102. Gamma-glutamyl-gamma aminobutyric acid dehydrogenase, EC 1.2.1.-
   Gamma-glutamyl-gamma-butyraldehyde + H2O + NADP+ <=> Gamma-glutamyl-gamma aminobutyric acid + 2 H+ + NADPH  (cytosol)
   Genes: WP_071672684.1

103. Gamma-glutamyl-gamma-aminobutyric acid hydrolase, EC 3.5.1.94
   Gamma-glutamyl-gamma aminobutyric acid + H2O => 4-Aminobutanoate + L-Glutamate  (cytosol)
   Genes: WP_071675103.1

104. Gamma glutamyl putrescine synthase, EC 6.3.1.11
   ATP + L-Glutamate + Putrescine => ADP + Gamma-glutamyl-putrescine + H+ + Phosphate  (cytosol)
   Genes: WP_071673543.1

105. Gamma glutamyl putrescine oxidase
   Gamma-glutamyl-putrescine + H2O + O2 => Gamma-glutamyl-gamma-butyraldehyde + Hydrogen peroxide + Ammonium  (cytosol)
   Genes: WP_071673537.1